Galactose metabolism in Kwoniella mangroviensis CBS 10435

Class: Carbohydrate metabolism. Proteins placed by automatic annotation (unreviewed entries).

Member: UDP-glucose 4-epimerase (EC 5.1.3.2). Genes: L486_04438 (A0A1B9ISB1)
  UDP-alpha-D-glucose = UDP-alpha-D-galactose [RHEA:22168]
